Organism: Oryza glaberrima
Source: OglaberrimaCyc enzyme list, placed on PMN pathways by enzyme name (computationally predicted pathway/genome database)

Steps:
1. glycerone phosphate + oleoyl-CoA => 1-oleoyl-2-lyso-glycerone phosphate + coenzyme A (EC 2.3.1.42)
   no enzyme is linked to this step in the database
2. 1-oleoyl-2-lyso-glycerone phosphate + NADPH + H+ => 1-oleoyl-sn-glycerol 3-phosphate + NADP+ (EC 1.1.1.101)
   no enzyme is linked to this step in the database
   follows step 4
3. 1-oleoyl-sn-glycerol 3-phosphate + oleoyl-CoA => bisoleoyl phosphatidate + coenzyme A (EC 2.3.1.51)
   no enzyme is linked to this step in the database
   follows step 4
4. sn-glycerol 3-phosphate + oleoyl-CoA => 1-oleoyl-sn-glycerol 3-phosphate + coenzyme A (EC 2.3.1.15)
   no enzyme is linked to this step in the database
   follows step 5
5. glycerone phosphate + NADH + H+ => sn-glycerol 3-phosphate + NAD+ (EC 1.1.1.8)
   enzyme: Glycerol-3-phosphate dehydrogenase, encoded by ORGLA04G0035600
   enzyme: glycerol 3-phosphate dehydrogenase, encoded by ORGLA01G0391900, ORGLA01G0372300, ORGLA05G0186500, ORGLA01G0280500

Genes (5): ORGLA04G0035600, ORGLA01G0391900, ORGLA01G0372300, ORGLA05G0186500, ORGLA01G0280500

The pathway described above is: phosphatidate biosynthesis (yeast)

Identifier: PWY-7411
Pathway class: Phospholipid Biosynthesis
Linked pathways: glycerone phosphate -> glycolysis; bisoleoyl phosphatidate -> phospholipid remodeling (phosphatidate) -> diacylglycerol and triacylglycerol biosynthesis -> CDP-diacylglycerol biosynthesis I
Evidence in the reference record: experimental
References: PMID 22910056, 21275641, 9370313, 10617610, 11544256, 1499720, 19150427, 2542283, 9401016, 10049376, 20332534, 16135509, 16267052, 20016004, 8408076, 1767529, 22090344

Summary (from the reference record of this pathway):
Phosphatidate (PA) is a central metabolite for the biosynthesis of triacylglycerols and major phospholipids such as phosphatidylcholine (PC), phosphatidylethanolamine (PE), phosphatidylserine (PS) and phosphatidylinositol (PI), the latter being synthesized through the metabolization of PA via the CDP-diacylglycerol pathway (see CDP-diacylglycerol biosynthesis I) [PMID 20332534]. Phosphatidate is known to be synthesized in yeast [PMID 10049376, 9401016] and mammals [PMID 9370313] by two pathways, one pathway takes the route via sn-glycerol 3-phosphate (G3P) (see phosphatidate biosynthesis II (the glycerol-3-phosphate pathway)) and the other pathway produces phosphatidate through glycerone phosphate (DHAP) (see phosphatidate biosynthesis I (the dihydroxyacetone pathway)). 

The impact of phosphatidate on the regulation of phospholipid biosynthesis has been under investigation for some time. It could be demonstrated that the transcriptional regulation of gene expression in Saccharomyces cerevisiae is subject to the content of phosphatidate in the cell which controls the biochemistry of enzymes active in the synthesis of phospholipids [PMID 21275641]. The formation of diacylglycerol (DAG), a precursor for triacylglycerol (TAG) and phospholipid biosynthesis, is catalyzed both by the triacylglycerol lipase TGL4 [PMID 16135509] and phosphatidate phosphatase PAH1 [PMID 2542283], the former catalyzing the degradation of TAG and the latter forming DAG by dephosphorylation of phosphatidate (PA). Both enzymes are regulated in their activity through a cyclin-dependent kinase (CDK1/CDC28) which phosphorylates both enzymes resulting in the activation of TGL4 and inactivation of PAH1 indicating their control of the flux in the DAG/TAG pathway, the gateway to phospholipids synthesis [PMID 19150427, 22910056]. 

In the G3P pathway glycerone phosphate is reduced to sn-glycerol 3-phosphate which is catalyzed by the NAD-dependent glycerol-3-phosphate dehydrogenase encoded in yeast by GPD1 [PMID 1499720]. Glycerol-3-phosphate is then the substrate for the two enzymes expressing dual glycerol-3-phosphate O-acyltransferase/dihydroxyacetone phosphate acyltransferase activity, i.e. SCT1p and GPT2p [PMID 11544256] which results in the formation of an lyso-phosphatidate. In the DHAP branch the latter enzymes also catalyze the esterification of glycerone phosphate with a fatty acid forming a lyso-glycerone phosphate which is subsequently reduced by the 1-acyl dihydroxyacetone phosphate reductase encoded by AYR1 [PMID 10617610] yielding the corresponding lyso-phosphatidate. In the last step of the pathway lyso-phosphatidate undergoes another acylation which forms the key product for phospholipid biosynthesis, i.e. phosphatidate. Because of the central metabolic position of phosphatidate it is not unexpected that many of the lyso-phospholipid acyltransferases accept lyso-phosphatidate, e.g. 1-oleoyl-sn-glycerol 3-phosphate as substrate and re-esterify it to the corresponding phosphatidate molecular species, e.g. bisoleoyl phosphatidate with varying efficiency. Besides the triacylglycerol lipases TGL4p [PMID 16135509, 16267052, 20332534] and TGL5p [PMID 16135509, 20016004] which also demonstrated oleoyl-CoA:lysophosphatidate acyltransferase (LPAT) activity the major LPATs in Saccharomyces cerevisiae are SLC1p [PMID 8408076, 1767529] and LOA1p [PMID 22090344] which have both a dual location at the endoplasmatic reticulum and lipid droplets in the yeast cell.
